One subsystem of EMBL GEMs Microbulbifer mangrovi DD 13, a genome-scale metabolic model of Microbulbifer mangrovi DD 13: 5 reactions and 2 genes.
The model file names no subsystems; reactions are grouped by the subsystem or pathway that their identifiers have in BiGG, VMH, KEGG or MetaCyc, so a group may be only a fragment of its pathway.

1. Catechol 1,2-dioxygenase;, EC 1.13.11.1
   O2 + Catechol → 2 H+ + Cis,cis-Muconate  (cytosol)

2. Muconate cycloisomerase, EC 5.5.1.1
   H+ + Cis,cis-Muconate ⇌ Mucolactone  (cytosol)
   Genes: WP_078085649.1

3. Mucolactone isomerase, EC 5.3.3.4
   Mucolactone ⇌ 5-Oxo-4,5-dihydrofuran-2-acetate  (cytosol)

4. 3-oxoadipate enol-lactone hydrolase, EC 3.1.1.24
   H2O + 5-Oxo-4,5-dihydrofuran-2-acetate → H+ + 3-Oxoadipate  (cytosol)
   Genes: WP_078083824.1

5. 3-oxoadipate CoA-transferase, EC 2.8.3.6
   Succinyl-CoA + 3-Oxoadipate → 3-Oxoadipyl-CoA + Succinate  (cytosol)

Subsystem: Aromatic Compounds Degradation, B Ketoadipate pathway